EMBL GEMs Oceanobacillus timonensis Marseille P3532: Reactions with no subsystem
Organism: Oceanobacillus timonensis Marseille P3532
21 reactions and 21 genes.

1. Alcohol dehydrogenase (propanol), EC 1.1.1.202
   NAD+ + 1-Propanol <=> H+ + NADH + Propanal  (cytosol)
   Genes: WP_080872928.1

2. 3 hydroxyacyl CoA dehydratase  3 hydroxydodecanoyl CoA
   (S)-3-Hydroxydodecanoyl-CoA <=> H2O + Trans Dodec 2 enoyl CoA  (cytosol)
   Genes: WP_080874538.1 or WP_080876281.1

3. NAD(P)H-flavin oxidoreductase, EC 1.5.1.39
   Reduced FMN + NADP+ => FMN + H+ + NADPH  (cytosol)
   Genes: WP_080872167.1 or WP_080873987.1

4. Ferredoxin : nadp reductase
   H+ + NADH + 2 NADP+ + Ferredoxin (reduced form 4:2) => NAD+ + 2 NADPH + Ferredoxin (oxidized form 4:2)  (cytosol)
   Genes: WP_080876214.1

5. Glutathione peroxidase
   Oxidized glutathione + 2 H2O <=> 2 Reduced glutathione + Hydrogen peroxide  (extracellular space)
   Genes: WP_080875393.1

6. 3 hydroxyacyl CoA dehydrogenase  acetoacetyl CoA
   Acetoacetyl-CoA + H+ + NADH <=> NAD+ + S 3 Hydroxybutyryl CoA  (cytosol)
   Genes: WP_080872321.1 or WP_080875169.1

7. 3 hydroxyacyl CoA dehydratase  3 hydroxybutanoyl CoA
   S 3 Hydroxybutyryl CoA <=> Crotonoyl-CoA + H2O  (cytosol)
   Genes: WP_080874538.1 or WP_080876281.1

8. Hydroxymethylglutaryl CoA synthase (ir), EC 2.3.3.10
   Acetoacetyl-CoA + Acetyl-CoA + H2O => CoA + H+ + Hydroxymethylglutaryl CoA  (cytosol)
   Genes: WP_080875018.1

9. Hydroxymethylglutaryl CoA reductase (ir), EC 1.1.1.34
   2 H+ + 2 NADPH + Hydroxymethylglutaryl CoA => CoA + 2 NADP+ + R Mevalonate  (cytosol)
   Genes: WP_080875987.1

10. HOPNTAL3, EC 4.1.3.39
   4-Hydroxy-2-oxopentanoate => Acetaldehyde + Pyruvate  (cytosol)

11. IMP cyclohydrolase, EC 3.5.4.10
   5-Formamido-1-(5-phospho-D-ribosyl)imidazole-4-carboxamide => H2O + IMP  (cytosol)
   Genes: WP_080873672.1

12. Acetohydroxy acid isomeroreductase, EC 1.1.1.86
   (S)-2-Acetolactate + H+ + NADPH => (R)-2,3-Dihydroxy-3-methylbutanoate + NADP+  (cytosol)
   Genes: WP_080873140.1

13. Methylmalonate semialdehyde dehydrogenase
   CoA + NAD+ + 2R 2 Methyl 3 oxopropanoate => CO2 + NADH + Propanoyl-CoA  (cytosol)
   Genes: WP_080875718.1

14. Nicotinate phosphoribosyltransferase
   Nicotinate D-ribonucleotide + Diphosphate <=> H+ + Nicotinate + 5-Phospho-alpha-D-ribose 1-diphosphate  (cytosol)
   Genes: WP_080875668.1

15. NADH oxidase, EC 1.6.3.3
   H+ + NADH + O2 => Hydrogen peroxide + NAD+  (cytosol)
   Genes: WP_080875887.1 and WP_080876048.1

16. Phosphoglycerate kinase
   3-Phospho-D-glyceroyl phosphate + ADP <=> 3-Phospho-D-glycerate + ATP  (cytosol)
   Genes: WP_080873374.1

17. Phosphoglycerate mutase, EC 5.4.2.12
   3-Phospho-D-glycerate <=> D-Glycerate 2-phosphate  (cytosol)
   Genes: WP_080873376.1 or WP_080876374.1

18. SCYSSL
   2 Reduced glutathione + S-Sulfo-L-cysteine <=> L-Cysteine + Oxidized glutathione + H+ + Sulfite  (cytosol)

19. O succinylhomoserine lyase  L cysteine
   L-Cysteine + O-Succinyl-L-homoserine => H+ + Succinate + L Cystathionine  (cytosol)
   Genes: WP_080874152.1

20. Cystathionine b lyase
   H2O + L Cystathionine => L-Homocysteine + Ammonium + Pyruvate  (cytosol)

21. Biomass reaction
   0.000215957 10-Formyltetrahydrofolate + 0.497466 L-Alanine + 0.000215957 S-Adenosyl-L-methionine + 0.286451 L-Arginine + 0.233442 L-Asparagine + 0.233442 L-Aspartate + 52.4155 ATP + 0.00504062 Calcium + 0.00504062 Chloride + 0.000557809 CoA + 9.68419e-05 Co2+ + 0.129292 CTP + 0.000686609 Cu2+ + 0.0886878 L-Cysteine + 0.0253397 DATP + 0.0261638 DCTP + 0.0261638 DGTP + 0.0253397 DTTP + 0.000215957 FAD + 0.00650293 Fe2+ + 0.00756142 Fe3+ + 0.254849 L-Glutamine + 0.254849 L-Glutamate + 0.59329 Glycine + 0.208303 GTP + 47.0666 H2O + 0.0917461 L-Histidine + 0.281354 L-Isoleucine + 0.189029 Potassium + 0.436303 L-Leucine + 0.332324 L-Lysine + 0.148832 L-Methionine + 0.00840103 Magnesium + 0.000215957 5,10-Methylenetetrahydrofolate + 0.000669178 Mn2+ + 9.68419e-05 Menaquinol 8 + 0.00177318 NAD+ + 0.000432883 NADP+ + 0.179414 L-Phenylalanine + 0.214074 L-Proline + 0.000215957 Pyridoxal 5'-phosphate + 0.000215957 Riboflavin + 0.208977 L-Serine + 0.004201 Sulfate + 0.000215957 5,6,7,8-Tetrahydrofolate + 0.000215957 Thiamine diphosphate + 0.245675 L-Threonine + 0.0550478 L-Tryptophan + 0.133541 L-Tyrosine + 0.0968419 Undecaprenyl-diphospho-N-acetylmuramoyl-(N-acetylglucosamine)-L-ala-D-glu-meso-2,6-diaminopimeloyl-D-ala-D-ala + 0.139553 UTP + 0.409798 L-Valine + 0.000330231 Zinc => 52.2462 ADP + 52.2462 H+ + 52.242 Phosphate + 0.749462 Diphosphate  (cytosol)